microRNA family: miR-219-5p (seed GAUUGUC)
Species: Monodelphis domestica
Database: TargetScanHuman 8.0
Description: Members: mdo-miR-219-5p UGAUUGUCCAAACGCAAUUCU
Method: default predictions from seed matches in 3' UTRs; a lower score predicts stronger repression; sites lie in this species' sequence aligned to the human 3' UTR, and genes are matched by the human symbol

Cumulative weighted context++ score -0.4 or lower (37):
SP4 EYA1 SIX3 SLC41A1 ROR1 FOXJ3 CXXC5 TMX4 CD2AP GBA2 FBXL17 UBASH3B DOK6 EGR3 ELMOD2 ZCCHC24 MECOM ELOVL7 LEF1 DAZAP1 DNAJC6 GXYLT1 ZBTB18 RORB KCNA4
DDAH1 CCDC28A OTX2 PHACTR2 AGPAT3 RECK P4HA1 RBM24 COL9A1 T TSC22D2 ATP6V1C1

Score from -0.4 to -0.2 (105):
RAB12, UPF2, GPRC5B, FMNL2, ZC3H6, BTBD7, RAPGEF1, PPP2R5C, NTNG1, SLK, CDYL2, HSPE1-MOB4, TANC2, MIER3, POU6F2, ASH1L, LRRC8A, SDK1, PI4K2A, NR5A2, ZNF800, FIGN, CD164, AKAP13, MEGF11,
KLF3, SKIDA1, PDGFRA, CHD7, APPL2, CELF2, GATA2, PARM1, LPGAT1, EFNB2, PODXL, ZNF697, POU2F1, CGNL1, FGF9, CACUL1, NR2C2, SIPA1L1, RIMS1, EYA2, RAB35, WDR37, MAP7D3, INSIG1, ADRA2C,
PPARGC1A, PTPRU, GREB1L, AFF4, GNAS, MOB4, CXXC4, CLYBL, ZNF827, FGF7, HOXD3, ABHD2, SLITRK6, DCBLD2, HPS3, NCOA1, SLC16A6, ARMC8, ZBTB37, NIPA2, THRA, BICRAL, ABHD13, CACNB3, KCNH8,
TENM2, STARD4, ANKH, SNRK, PDE4D, RNF6, LCLAT1, CEP43, DCP2, UBE2Z, CLOCK, KBTBD8, ANKRD44, LIN7C, AFAP1L2, FAM91A1, UBE3A, KCNJ2, ARID3B, GSK3B, CBFA2T3, NOL4, FLRT3, ONECUT3, THRB,
FZD4, MEF2D, FURIN, KLF7, NFIB

Score weaker than -0.2, or not scored (151):
ABI2, ADAM10, ADCYAP1, ADD2, ADGRL1, AHSA2P, ARHGAP26, ARHGEF12, ARIH1, ARK2C, ATXN1, BCORL1, BICD1, BMP2K, BTBD9, C1orf21, C20orf112, CAMK1D, CAPS, CECR2, CERT1, CHMP7, CLASP1, CORO1C, CPEB2,
CPEB3, CPNE2, CRLF3, CSRNP3, CTDSPL2, DCLRE1C, DLGAP2, DMXL1, EIF3J, ELOVL6, EPHA4, FBXW2, FBXW7, FNBP4, FTO, FZD5, GABRB1, GPR61, GRAMD1B, GTPBP1, HBP1, HEPACAM, HIPK2, HMGA2, HMX3,
HOXA1, KDM2A, KLHL11, LAMTOR3, LCOR, LGALSL, LMO3, LOC100016010, LOC100024430, LUZP6, MBNL1, MINDY2, MITF, MMS19, MTPN, NAALADL2, NAV1, NCOA2, NEDD4L, NFIA, NFIX, NPAS3, NUMB, OCRL, ORC4,
OTP, PCDH17, PCDH19, PCMT1, PEDS1, PGGT1B, PITPNM2, PKNOX1, PLXNC1, PNRC1, PPIG, PPP2CA, PPP2R2C, PPP4R3A, PRDM16, PTGR3, PTPRM, RAD23B, RBM18, RBMS1, RBMS3, REST, ROBO1, RORA, RP11-17M16.1,
RXRA, RYBP, SALL4, SATB1, SEPTIN7, SFMBT1, SH3D19, SLAIN2, SLC16A7, SLC31A1, SLC39A10, SOBP, SORCS1, SOX14, SOX5, SOX6, SPTBN1, SREK1, STRBP, SYNCRIP, TACC1, TCF12, TET2, THSD7B, TLK1,
TMEM189-UBE2V1, TMTC3, TNPO3, TNRC18, TRHDE, TSPAN2, TTBK1, TTLL7, UBE2H, UBE2N, UBE2V1, USP14, VLDLR, VPS13B, WEE1, XPR1, ZBTB17, ZBTB20, ZBTB44, ZBTB7C, ZC3H4, ZDHHC21, ZEB2, ZNF148, ZNF609,
ZNF704
